A KEGG organism pathway
Organism: Elioraea tepida (Prokaryotes > Bacteria > Alphaproteobacteria > Elioraea)
Genes are placed on KEGG's reference pathway by orthology. The organism may not use every step.

Reaction sequence 1:
Step 1: Glycerone phosphate <=> D-Glyceraldehyde 3-phosphate. D-Glyceraldehyde 3-phosphate <=> Glycerone phosphate (R01015, EC 5.3.1.1). Catalysed by triosephosphate isomerase (TIM): tpiA (KO353_00750).
Step 2: D-Glyceraldehyde 3-phosphate <=> 3-Phospho-D-glyceroyl phosphate. D-Glyceraldehyde 3-phosphate + Orthophosphate + NAD+ <=> 3-Phospho-D-glyceroyl phosphate + NADH + H+ (R01061, EC 1.2.1.12). Catalysed by glyceraldehyde 3-phosphate dehydrogenase (phosphorylating): gap (KO353_14050).
Step 3: 3-Phospho-D-glyceroyl phosphate <=> 3-Phospho-D-glycerate. ATP + 3-Phospho-D-glycerate <=> ADP + 3-Phospho-D-glyceroyl phosphate (R01512, EC 2.7.2.3). Catalysed by phosphoglycerate kinase: KO353_14045.
Step 4: 3-Phospho-D-glycerate <=> 2-Phospho-D-glycerate. 2-Phospho-D-glycerate <=> 3-Phospho-D-glycerate (R01518, EC 5.4.2.12). Catalysed by 2,3-bisphosphoglycerate-independent phosphoglycerate mutase: gpmI (KO353_08250).
Step 5: 2-Phospho-D-glycerate <=> Phosphoenolpyruvate. 2-Phospho-D-glycerate <=> Phosphoenolpyruvate + H2O (R00658, EC 4.2.1.11). Catalysed by enolase 1/2/3: eno (KO353_00770).
Step 6: Phosphoenolpyruvate => Pyruvate. ATP + Pyruvate <=> ADP + Phosphoenolpyruvate (R00200, EC 2.7.1.40). Catalysed by pyruvate kinase: pyk (KO353_04750), KO353_09470.

Reaction sequence 2:
Step 1: Pyruvate + Thiamin diphosphate => 2-(alpha-Hydroxyethyl)thiamine diphosphate. Pyruvate + Thiamin diphosphate <=> 2-(alpha-Hydroxyethyl)thiamine diphosphate + CO2 (R00014, EC 1.2.4.1). Catalysed by pyruvate dehydrogenase E1 component subunit alpha: pdhA (KO353_00780); pyruvate dehydrogenase E1 component subunit beta: KO353_00785; pyruvate dehydrogenase E1 component: KO353_15565.
Step 2: 2-(alpha-Hydroxyethyl)thiamine diphosphate + Enzyme N6-(lipoyl)lysine <=> [Dihydrolipoyllysine-residue acetyltransferase] S-acetyldihydrolipoyllysine + Thiamin diphosphate (R03270, EC 1.2.4.1). Catalysed by pyruvate dehydrogenase E1 component subunit alpha: pdhA; pyruvate dehydrogenase E1 component subunit beta: KO353_00785; pyruvate dehydrogenase E1 component: KO353_15565.
Step 3: [Dihydrolipoyllysine-residue acetyltransferase] S-acetyldihydrolipoyllysine <=> Acetyl-CoA + Enzyme N6-(dihydrolipoyl)lysine. Acetyl-CoA + Enzyme N6-(dihydrolipoyl)lysine <=> CoA + [Dihydrolipoyllysine-residue acetyltransferase] S-acetyldihydrolipoyllysine (R02569, EC 2.3.1.12). Catalysed by pyruvate dehydrogenase E2 component (dihydrolipoyllysine-residue acetyltransferase): KO353_00790.
* Alternative to steps 1-3: Pyruvate => Acetyl-CoA. Pyruvate + CoA + NAD+ <=> Acetyl-CoA + CO2 + NADH + H+ (R00209, EC 1.2.1.104). Catalysed by pyruvate dehydrogenase E1 component subunit alpha: pdhA; pyruvate dehydrogenase E1 component subunit beta: KO353_00785; pyruvate dehydrogenase E1 component: KO353_15565; dihydrolipoyl dehydrogenase: lpdA (KO353_00795), lpdA (KO353_08140); pyruvate dehydrogenase E2 component (dihydrolipoyllysine-residue acetyltransferase): KO353_00790.
Step 4: Enzyme N6-(dihydrolipoyl)lysine <=> Enzyme N6-(lipoyl)lysine. Enzyme N6-(dihydrolipoyl)lysine + NAD+ <=> Enzyme N6-(lipoyl)lysine + NADH + H+ (R07618, EC 1.8.1.4). Catalysed by dihydrolipoyl dehydrogenase: lpdA.

Reaction sequence 3 (genes listed for only part of it):
Step 1: alpha-D-Glucose => alpha-D-Glucose 6-phosphate. Reaction R01786 or R02189 or R09085. No gene is listed for this step.
Step 2: alpha-D-Glucose 6-phosphate <=> D-Fructose 6-phosphate (R13199, EC 5.3.1.9). Catalysed by glucose-6-phosphate isomerase: pgi (KO353_10310).
Step 3: D-Fructose 6-phosphate => D-Fructose 1,6-bisphosphate. ATP + D-Fructose 6-phosphate <=> ADP + D-Fructose 1,6-bisphosphate (R00756, EC 2.7.1.11). Catalysed by ATP-dependent phosphofructokinase / diphosphate-dependent phosphofructokinase: KO353_14900.
Step 4: D-Fructose 1,6-bisphosphate <=> Glycerone phosphate + D-Glyceraldehyde 3-phosphate (R01068, EC 4.1.2.13). Catalysed by fructose-bisphosphate aldolase, class I: KO353_04310.
Step 5: Glycerone phosphate <=> D-Glyceraldehyde 3-phosphate. Reaction R01015 (tpiA), as in step 1 of reaction sequence 1.
Step 6: D-Glyceraldehyde 3-phosphate <=> 3-Phospho-D-glyceroyl phosphate. Reaction R01061 (gap), as in step 2 of reaction sequence 1.
Step 7: 3-Phospho-D-glyceroyl phosphate <=> 3-Phospho-D-glycerate. Reaction R01512 (KO353_14045), as in step 3 of reaction sequence 1.
Step 8: 3-Phospho-D-glycerate <=> 2-Phospho-D-glycerate. Reaction R01518 (gpmI), as in step 4 of reaction sequence 1.
Step 9: 2-Phospho-D-glycerate <=> Phosphoenolpyruvate. Reaction R00658 (eno), as in step 5 of reaction sequence 1.
Step 10: Phosphoenolpyruvate => Pyruvate. Reaction R00200 (pyk, KO353_09470), as in step 6 of reaction sequence 1.

Further reactions:
* D-Fructose 1,6-bisphosphate => D-Fructose 6-phosphate. D-Fructose 1,6-bisphosphate + H2O <=> D-Fructose 6-phosphate + Orthophosphate (R00762, EC 3.1.3.11). Catalysed by fructose-1,6-bisphosphatase II / sedoheptulose-1,7-bisphosphatase: glpX (KO353_00525).
* alpha-D-Glucose 6-phosphate <=> beta-D-Glucose 6-phosphate (R02739, EC 5.3.1.9). Catalysed by glucose-6-phosphate isomerase: pgi.
* alpha-D-Glucose 6-phosphate <=> beta-D-Fructose 6-phosphate (R02740, EC 5.3.1.9). Catalysed by glucose-6-phosphate isomerase: pgi.
* D-Fructose 6-phosphate <=> D-Fructose 1,6-bisphosphate. Diphosphate + D-Fructose 6-phosphate <=> Orthophosphate + D-Fructose 1,6-bisphosphate (R00764, EC 2.7.1.90). Catalysed by ATP-dependent phosphofructokinase / diphosphate-dependent phosphofructokinase: KO353_14900.
* Pyruvate <=> Phosphoenolpyruvate. ATP + Pyruvate + H2O <=> AMP + Phosphoenolpyruvate + Orthophosphate (R00199, EC 2.7.9.2). Catalysed by pyruvate, water dikinase: ppsA (KO353_06140).
* Pyruvate <=> Phosphoenolpyruvate. ATP + Pyruvate + Orthophosphate <=> AMP + Phosphoenolpyruvate + Diphosphate (R00206, EC 2.7.9.1). Catalysed by pyruvate, orthophosphate dikinase: ppdK (KO353_06170).
* Acetyl-CoA => Acetate. ATP + Acetate + CoA <=> ADP + Acetyl-CoA + Orthophosphate (R00229, EC 6.2.1.13). Catalysed by acetate---CoA ligase (ADP-forming): KO353_15250, KO353_08540.
* Acetate => Acetyl-CoA. ATP + Acetate + CoA <=> AMP + Diphosphate + Acetyl-CoA (R00235, EC 6.2.1.1). Catalysed by acetyl-CoA synthetase: acs (KO353_09220).
* Acetaldehyde <=> Acetate. Acetaldehyde + NAD+ + H2O <=> Acetate + NADH + H+ (R00710, EC 1.2.1.3). Catalysed by aldehyde dehydrogenase (NAD+): KO353_02250, KO353_02480.
* Ethanol <=> Acetaldehyde. Ethanol + NAD+ <=> Acetaldehyde + NADH + H+ (R00754, EC 1.1.1.1). Catalysed by alcohol dehydrogenase: KO353_11390; alcohol dehydrogenase, propanol-preferring: KO353_13630, KO353_11390.

The pathway described above: Glycolysis / Gluconeogenesis - Elioraea tepida
KEGG pathway elio00010
Class: Metabolism > Carbohydrate metabolism

Glycolysis is the process of converting glucose into pyruvate and generating small amounts of ATP (energy) and NADH (reducing power). It is a central pathway that produces important precursor metabolites: six-carbon compounds of glucose-6P and fructose-6P and three-carbon compounds of glycerone-P, glyceraldehyde-3P, glycerate-3P, phosphoenolpyruvate, and pyruvate. Acetyl-CoA, another important precursor metabolite, is produced by oxidative decarboxylation of pyruvate. When the enzyme genes of this pathway are examined in completely sequenced genomes, the reaction steps of three-carbon compounds from glycerone-P to pyruvate form a conserved core module, which is found in almost all organisms and which sometimes contains operon structures in bacterial genomes. Gluconeogenesis is a synthesis pathway of glucose from noncarbohydrate precursors. It is essentially a reversal of glycolysis with minor variations of alternative paths.

Modules complete in this genome:
* Glycolysis, core module involving three-carbon compounds (M00002)
* Pyruvate oxidation, pyruvate => acetyl-CoA (M00307)
